Organism: Malus domestica
Source: MapMan bin assignment (PLAZA 5.0)

Genes assigned to this bin (2):
- MD03G1156200
- MD11G1173900

MapMan bin: Phytohormone action > abscisic acid > perception and signalling > receptor activities > regulatory phosphatase positive regulator (EAR1)
Identifier: 11.1.2.1.3
Parent bin: Phytohormone action > abscisic acid > perception and signalling > receptor activities
